Polypeptide chain elongation in Halopseudomonas oceani

Class: Protein biosynthesis. Proteins placed by automatic annotation (unreviewed entries).

Other members. Genes: efp (C1949_04690, A0A2P4EXX6)
